Organism: Glycine max
Source: SoyCyc table of 20230103 (computationally predicted pathway/genome database)

Steps:
1. urate + dioxygen + H2O => (S)-5-hydroxyisourate + hydrogen peroxide (EC 1.7.3.3)
   enzyme: urate hydroxylase, encoded by Glyma.20G072400, Glyma.10G121524, URnod-35
2. (S)-5-hydroxyisourate + H2O => (S)-2-oxo-4-hydroxy-4-carboxy-5-ureidoimidazoline + H+ (EC 3.5.2.17)
   enzyme: 5-hydroxyisourate hydrolase, encoded by Glyma.16G080700, Glyma.02G155800, Glyma.02G018700, Glyma.02G155701, Glyma.14G211700, Glyma.03G093200, HIUHase
3. H+ + (S)-2-oxo-4-hydroxy-4-carboxy-5-ureidoimidazoline => (S)-(+)-allantoin + CO2 (EC 4.1.1.97)
   enzyme: 5-hydroxy-2-oxo-4-ureido-2,5-dihydro-1H imidazole-5-carboxylate decarboxylase, encoded by Glyma.16G080700, Glyma.03G093200

Genes (10): Glyma.20G072400, Glyma.10G121524, UR9, Glyma.16G080700, Glyma.02G155800, Glyma.02G018700, Glyma.02G155701, Glyma.14G211700, Glyma.03G093200, HIUHase

Pathway name: urate conversion to allantoin I

Identifier: PWY-5691
Pathway class: Urate Degradation
Part of: superpathway of purines degradation in plants; ureide biosynthesis
Linked pathways: (S)-(+)-allantoin -> Allantoin Degradation
Evidence in the reference record: computational, experimental
References: PMID 1998721

Summary (from the reference record of this pathway):
The purine degradation pathway plays an important role in nitrogen metabolism in most organisms. The final product of de novo purine biosynthesis, IMP, is degraded through sequential enzymatic steps into urate, which contains a high level of nitrogen [PMID 11891236] (see purine nucleotides degradation I (plants)). In most organisms, including some bacteria, plants, and certain animals, urate is metabolized via a common pathway, producing the stereospecific form (S)-(+)-allantoin as the final product [PMID 16317038]. Some organisms that are not able to degrade urate include humans, apes, birds and reptiles [PMID 16462750]. It has previously been thought that allantoin is formed from urate in a single step, catalyzed by sepiapterin reductase. However, it is now established that the process involves three different enzymes [PMID 16462750]. In the first step of the pathway factor-independent urate hydroxylase catalyzes the conversion of urate to 5-hydroxyisourate. 5-hydroxyisourate is relatively unstable, and indeed decomposes in vitro to yield allantoin. However, this spontaneous reaction is unlikely to be physiologically relevant, because spontaneous decomposition yields racemic allantoin, while organisms contain mostly the (S)-(+)-allantoin enantiomer. An enzyme that catalyzes the hydrolysis of the N1-C6 bond of 5-hydroxyisourate, forming 2-oxo-4-hydroxy-4-carboxy-5-ureidoimidazoline, has been discovered and isolated from Glycine max [PMID 10567345]. An enzyme that catalyzes the decarboxylation of 2-oxo-4-hydroxy-4-carboxy-5-ureidoimidazoline to (S)-(+)-allantoin was first discovered in mouse [PMID 16462750] and later purified from Arabidopsis thaliana col[PMID 20167108, 20511299] and Bacillus subtilis [PMID 17567580]. This pathway is part of various metaboilc processes, including both degradative pathways, such as the degradation of purines to glyoxylate and urea or ammonia, and biosynthetic pathways, such as the plant biosynthesis of ureides, which is part of the mechanism used by tropical legumes to trasport the nitrogen fixed by their bacterial symbionts in the root nodules to the rest of the plant (see ureide biosynthesis).
